ecModel (Yeast-Species-GEMs, ec_Tetrapisispora_blattae_GEM): Glutathione metabolism
Organism: Henningerozyma blattae
40 reactions and 25 genes.

reaction | equation | compartment | EC | gene rule | PMID
r_0460: gamma-glutamylcysteine synthetase | ATP + L-cysteine + L-glutamate -> ADP + H+ + L-gamma-glutamyl-L-cysteine + phosphate | cytoplasm | 6.3.2.2 | GSH1 | -
r_0485No1: glutathione synthetase (No1) | ATP + L-gamma-glutamyl-L-cysteine + L-glycine + 2.1368e-05 prot_I2GVW1 -> ADP + glutathione + H+ + phosphate | cytoplasm | - | GSH2 | -
r_0457: g-glutamyltransferase | glutathione + L-alanine -> L-cysteinylglycine + L-gamma-glutamyl-L-alanine | cytoplasm | 2.3.2.2, 3.4.19.13 | ECM38 | -
r_0483: glutathione peridoxase | 2 glutathione + hydrogen peroxide -> glutathione disulfide + 2 H2O | cytoplasm | 1.11.1.15, 1.11.1.9 | URE2 or GPX2 or GRX1 or GRX2 or HYR1 | -
r_0483_REV: glutathione peridoxase (reversible) | glutathione disulfide + 2 H2O -> 2 glutathione + hydrogen peroxide | cytoplasm | 1.11.1.15, 1.11.1.9 | URE2 or GPX2 or GRX1 or GRX2 or HYR1 | -
arm_r_0481: glutathione oxidoreductase (arm) | glutathione disulfide + H+ + NADPH -> pmet_r_0481 | cytoplasm | - | (GRX1 and GLR1) or (GRX3 and GLR1) or (GRX2 and GLR1) or (GRX4 and GLR1) | -
r_0481No1: glutathione oxidoreductase (No1) | pmet_r_0481 + 3.0864e-07 prot_I2H8F7 -> 2 glutathione + NADP(+) | cytoplasm | - | GLR1 | -
r_0659: isocitrate dehydrogenase (NADP) | isocitrate + NADP(+) -> 2-oxoglutarate + CO2 + NADPH | cytoplasm | 1.1.1.42 | IDP2 | -
r_0659_REV: isocitrate dehydrogenase (NADP) (reversible) | 2-oxoglutarate + CO2 + NADPH -> isocitrate + NADP(+) | cytoplasm | 1.1.1.42 | IDP2 | -
r_0466No1: glucose 6-phosphate dehydrogenase (No1) | D-glucose 6-phosphate + NADP(+) + 4.8648e-07 prot_I2H6G2 -> 6-O-phosphono-D-glucono-1,5-lactone + H+ + NADPH | cytoplasm | - | ZWF1 | -
r_0889No1: phosphogluconate dehydrogenase (No1) | 6-phospho-D-gluconate + NADP(+) + 3.8052e-06 prot_I2H258 -> CO2 + D-ribulose 5-phosphate + NADPH | cytoplasm | - | GND2 | -
r_0481No2: glutathione oxidoreductase (No2) | pmet_r_0481 + 3.0864e-07 prot_I2H8F7 + 3.0864e-07 prot_I2H6B8 -> 2 glutathione + NADP(+) | cytoplasm | - | GRX3 and GLR1 | -
r_0481No3: glutathione oxidoreductase (No3) | pmet_r_0481 + 3.0864e-07 prot_I2H8F7 + 3.0864e-07 prot_I2GVZ9 -> 2 glutathione + NADP(+) | cytoplasm | - | GRX2 and GLR1 | -
r_0661: isocitrate dehydrogenase (NADP+), peroxisomal | isocitrate + NADP(+) -> 2-oxoglutarate + CO2 + NADPH | peroxisome | 1.1.1.42 | IDP3 | -
r_0817: ornithine decarboxylase | H+ + ornithine -> CO2 + putrescine | cytoplasm | 4.1.1.17 | SPE1 | -
r_1001: spermidine synthase | putrescine + S-adenosylmethioninamine -> 5'-S-methyl-5'-thioadenosine + H+ + spermidine | cytoplasm | 2.5.1.16 | SPE3 | -
r_1002: spermine synthase | S-adenosylmethioninamine + spermidine -> 5'-S-methyl-5'-thioadenosine + H+ + spermine | cytoplasm | 2.5.1.22 | SPE4 | -
r_0482No1: glutathione oxidoreductase (No1) | glutathione disulfide [mitochondrion] + H+ [mitochondrion] + NADPH [mitochondrion] + 3.0864e-07 prot_I2H8F7 [cytoplasm] + 3.0864e-07 prot_I2H8C9 [cytoplasm] -> 2 glutathione [mitochondrion] + NADP(+) [mitochondrion] | several | - | GRX5 and GLR1 | -
r_2131No1: isocitrate dehydrogenase (No1) | isocitrate [mitochondrion] + NADP(+) [mitochondrion] + 4.7646e-06 prot_I2H0P2 [cytoplasm] -> 2-oxoglutarate [mitochondrion] + CO2 [mitochondrion] + NADPH [mitochondrion] | several | - | IDP1 | -
arm_r_0974: ribonucleotide reductase (arm) | ADP + TRX1 -> pmet_r_0974 | cytoplasm | - | RNR1 or RNR3 or RNR2 | -
r_0974No1: ribonucleotide reductase (No1) | pmet_r_0974 + 0.00095785 prot_I2H9S9 -> dADP + H2O + TRX1 disulphide | cytoplasm | - | RNR1 | -
r_0974No2: ribonucleotide reductase (No2) | pmet_r_0974 + 0.00095785 prot_I2H801 -> dADP + H2O + TRX1 disulphide | cytoplasm | - | RNR2 | -
arm_r_0975: ribonucleotide reductase (arm) | ADP + TRX1 -> pmet_r_0975 | nucleus | - | RNR1 or RNR3 or RNR2 | -
r_0975No1: ribonucleotide reductase (No1) | 0.00095785 prot_I2H9S9 [cytoplasm] + pmet_r_0975 [nucleus] -> dADP [nucleus] + H2O [nucleus] + TRX1 disulphide [nucleus] | several | - | RNR1 | -
r_0975No2: ribonucleotide reductase (No2) | 0.00095785 prot_I2H801 [cytoplasm] + pmet_r_0975 [nucleus] -> dADP [nucleus] + H2O [nucleus] + TRX1 disulphide [nucleus] | several | - | RNR2 | -
arm_r_0976: ribonucleotide reductase (arm) | CDP + TRX1 -> pmet_r_0976 | cytoplasm | - | RNR1 or RNR3 or RNR2 | -
r_0976No1: ribonucleotide reductase (No1) | 0.00095785 prot_I2H9S9 + pmet_r_0976 -> dCDP + H2O + TRX1 disulphide | cytoplasm | - | RNR1 | -
r_0976No2: ribonucleotide reductase (No2) | 0.00095785 prot_I2H801 + pmet_r_0976 -> dCDP + H2O + TRX1 disulphide | cytoplasm | - | RNR2 | -
arm_r_0977: ribonucleotide reductase (arm) | CDP + TRX1 -> pmet_r_0977 | nucleus | - | RNR1 or RNR3 or RNR2 | -
r_0977No1: ribonucleotide reductase (No1) | 0.00095785 prot_I2H9S9 [cytoplasm] + pmet_r_0977 [nucleus] -> dCDP [nucleus] + H2O [nucleus] + TRX1 disulphide [nucleus] | several | - | RNR1 | -
r_0977No2: ribonucleotide reductase (No2) | 0.00095785 prot_I2H801 [cytoplasm] + pmet_r_0977 [nucleus] -> dCDP [nucleus] + H2O [nucleus] + TRX1 disulphide [nucleus] | several | - | RNR2 | -
arm_r_0978: ribonucleotide reductase (arm) | GDP + TRX1 -> pmet_r_0978 | cytoplasm | - | RNR1 or RNR3 or RNR2 | -
r_0978No1: ribonucleotide reductase (No1) | 0.00095785 prot_I2H9S9 + pmet_r_0978 -> dGDP + H2O + TRX1 disulphide | cytoplasm | - | RNR1 | -
r_0978No2: ribonucleotide reductase (No2) | 0.00095785 prot_I2H801 + pmet_r_0978 -> dGDP + H2O + TRX1 disulphide | cytoplasm | - | RNR2 | -
arm_r_0979: ribonucleotide reductase (arm) | GDP + TRX1 -> pmet_r_0979 | nucleus | - | RNR1 or RNR3 or RNR2 | -
r_0979No1: ribonucleotide reductase (No1) | 0.00095785 prot_I2H9S9 [cytoplasm] + pmet_r_0979 [nucleus] -> dGDP [nucleus] + H2O [nucleus] + TRX1 disulphide [nucleus] | several | - | RNR1 | -
r_0979No2: ribonucleotide reductase (No2) | 0.00095785 prot_I2H801 [cytoplasm] + pmet_r_0979 [nucleus] -> dGDP [nucleus] + H2O [nucleus] + TRX1 disulphide [nucleus] | several | - | RNR2 | -
arm_r_1039: thioredoxin reductase (NADPH) (arm) | H+ + NADPH + TRX1 disulphide -> pmet_r_1039 | mitochondrion | - | (TRX3 and TRR2) or (TRX3 and GLR1) | -
r_1039No1: thioredoxin reductase (NADPH) (No1) | pmet_r_1039 [mitochondrion] + 8.3417e-06 prot_I2H6F7 [cytoplasm] + 8.3417e-06 prot_I2H7U8 [cytoplasm] -> NADP(+) [mitochondrion] + TRX1 [mitochondrion] | several | - | TRX3 and TRR2 | -
r_1039No2: thioredoxin reductase (NADPH) (No2) | 3.0864e-07 prot_I2H8F7 [cytoplasm] + pmet_r_1039 [mitochondrion] + 3.0864e-07 prot_I2H6F7 [cytoplasm] -> NADP(+) [mitochondrion] + TRX1 [mitochondrion] | several | - | TRX3 and GLR1 | -